Pathway: Streptomycin biosynthesis - Thermobaculum terrenum
KEGG pathway ttr00521
Organism: Thermobaculum terrenum (Prokaryotes > Bacteria > Chloroflexota > Thermobaculum)
Genes are placed on KEGG's reference pathway by orthology. The organism may not use every step.
Class: Metabolism > Biosynthesis of other secondary metabolites

Streptomycin is an aminocyclitol-aminoglycoside antibiotic produced by Streptomyces griseus. Streptomycin consists of aminocyclitol (streptidine), 6-deoxyhexose (streptose), and N-methyl-L-glucosamine moieties, which are formed by independent biosynthetic pathways. All of the moieties are derived from D-glucose. The streptidine moiety is synthesized via myo-inositol, which is then oxidized at C-1 and transaminated to give scyllo-inosamine. After phosphorylation, the compound is transamidinated by arginine. The same procedure is repeated at the C-3 position. The streptose moiety is made from D-glucose via a dTDP-glucose pathway. The exact biosynthetic route for the N-methyl-L-glucosamine moiety is unknown, though the biosynthetic gene cluster have been proposed.

## Reactions
- D-Glucose 1-phosphate => dTDP-glucose. dTTP + D-Glucose 1-phosphate <=> Diphosphate + dTDP-glucose (R02328, EC 2.7.7.24). Catalysed by glucose-1-phosphate thymidylyltransferase: Tter_1304.
- D-Glucose 6-phosphate <=> 1D-myo-Inositol 3-phosphate (R07324, EC 5.5.1.4). Catalysed by myo-inositol-1-phosphate synthase: Tter_0394.
- 1D-myo-Inositol 3-phosphate => myo-Inositol. 1D-myo-Inositol 3-phosphate + H2O <=> myo-Inositol + Orthophosphate (R01187, EC 3.1.3.25). Catalysed by myo-inositol-1(or 4)-monophosphatase: Tter_0603, Tter_1219, Tter_2372.
- myo-Inositol => 2,4,6/3,5-Pentahydroxycyclohexanone. myo-Inositol + NAD+ <=> 2,4,6/3,5-Pentahydroxycyclohexanone + NADH + H+ (R01183, EC 1.1.1.18). Catalysed by myo-inositol 2-dehydrogenase / D-chiro-inositol 1-dehydrogenase: Tter_1523, Tter_1526.
- D-Glucose => D-Glucose 6-phosphate. ATP + D-Glucose <=> ADP + D-Glucose 6-phosphate (R00299, EC 2.7.1.2). Catalysed by glucokinase: Tter_0018, Tter_1197, Tter_2139, Tter_2459.
